Polypeptide chain elongation in Micromonospora coxensis

Class: Protein biosynthesis. Proteins placed by automatic annotation (unreviewed entries).

Other members. Genes: efp (GA0070614_5326, A0A1C5JUK0)
